Organism: Musa acuminata subsp. malaccensis. Proteins placed by automatic annotation (unreviewed entries).

Member: protochlorophyllide reductase (EC 1.3.1.33). Genes: Ma03_g14780 (A0A804IC53), Ma07_g04400 (A0A804JS35), Ma11_g01810 (A0A804L361)
  chlorophyllide a + NADP(+) = protochlorophyllide a + NADPH + H(+) [RHEA:11132]
Member: magnesium chelatase (EC 6.6.1.1). Genes: Ma06_g24000 (A0A804JJR5), Ma08_g17080 (A0A804K7J4), Ma11_g10120 (A0A804L686)
  protoporphyrin IX + Mg(2+) + ATP + H2O = Mg-protoporphyrin IX + ADP + phosphate + 3 H(+) [RHEA:13961]
Member: glutamate-1-semialdehyde 2,1-aminomutase (EC 5.4.3.8). Genes: Ma06_g09580 (A0A804JEG1)
  (S)-4-amino-5-oxopentanoate = 5-aminolevulinate [RHEA:14265]
Member: magnesium-protoporphyrin IX monomethyl ester (oxidative) cyclase (EC 1.14.13.81). Genes: Ma03_g26250 (A0A804IGG8), Ma08_g05620 (A0A804K3A2), Ma10_g05100 (A0A804KSS9)
  Mg-protoporphyrin IX 13-monomethyl ester + 3 NADPH + 3 O2 + 2 H(+) = 3,8-divinyl protochlorophyllide a + 3 NADP(+) + 5 H2O [RHEA:33235]
Member: 3,8-divinyl protochlorophyllide a 8-vinyl-reductase (NADPH) (EC 1.3.1.75). Genes: Ma08_g22710 (A0A804K9N2)
  protochlorophyllide a + NADP(+) = 3,8-divinyl protochlorophyllide a + NADPH + H(+) [RHEA:48884]
Other members. Genes: Ma06_g13430 (A0A804JFU7), Ma10_g17260 (A0A804KX88), Ma11_g17520 (A0A804L8X3)

Pathway: chlorophyll biosynthesis (porphyrin-containing compound metabolism) in Musa acuminata subsp. malaccensis.
